Organism: Latilactobacillus fuchuensis. Proteins placed by automatic annotation (unreviewed entries).

Sub-pathway: FMN from riboflavin (ATP route)
Step 1 of 1: riboflavin kinase (EC 2.7.1.26); FAD synthase (EC 2.7.7.2). Genes: LFUMFP_70009 (A0A2N9DY74)
  riboflavin + ATP = FMN + ADP + H(+) [RHEA:14357]
  FMN + ATP + H(+) = FAD + diphosphate [RHEA:17237]

Pathway: FMN biosynthesis (cofactor biosynthesis) in Latilactobacillus fuchuensis.
